Sulfur metabolism in Pseudomonas pachastrellae JCM 12285
Subsystem of EMBL GEMs Pseudomonas pachastrellae JCM 12285, a genome-scale metabolic model of Pseudomonas pachastrellae JCM 12285. It holds 4 reactions and 4 genes.
The model file names no subsystems; reactions are grouped by the subsystem or pathway that their identifiers have in BiGG, VMH, KEGG or MetaCyc, so a group may be only a fragment of its pathway.

1. Aminoacetaldehyde oxidation (ALDD31)
   Aminoacetaldehyde + H2O + NAD+ => Glycine + 2 H+ + NADH  (cytosol)
   Genes: BM116_RS01180 [WP_083724390_1]

2. Adenosine 5'-phosphosulfate reductase; (APSR), EC 1.8.4.10
   Adenosine 5'-phosphosulfate + Reduced thioredoxin => AMP + 2 H+ + Sulfite + Oxidized thioredoxin  (cytosol)
   Genes: BM116_RS09690 [WP_083724295_1]

3. Sulfite reductase (NADPH2) (SULRi), EC 1.8.1.2
   5 H+ + 3 NADPH + Sulfite => 3 H2O + Hydrogen sulfide + 3 NADP+  (cytosol)
   Genes: BM116_RS14495 [WP_083726022_1] and BM116_RS06960 [WP_083727849_1]

4. Metanesulfonate reductase  NADPH2 (MSULR), EC 1.8.2.2
   3 H2O + 3 NADP+ + Methanethiol <=> 4 H+ + Methanesulfonate + 3 NADPH  (cytosol)

Genes: BM116_RS01180, BM116_RS09690, BM116_RS14495, BM116_RS06960